Organism: Bifidobacterium aquikefiri. Proteins placed by automatic annotation (unreviewed entries).

Sub-pathway: glycine from L-serine
Step 1 of 1: glycine hydroxymethyltransferase (EC 2.1.2.1). Genes: glyA (BAQU_1595, A0A261G1V9)
  (6R)-5,10-methylene-5,6,7,8-tetrahydrofolate + glycine + H2O = (6S)-5,6,7,8-tetrahydrofolate + L-serine [RHEA:15481]

Pathway: glycine biosynthesis (amino-acid biosynthesis) in Bifidobacterium aquikefiri.
